# Nucleocytoplasmic transport - Malus sylvestris (European crab apple)
KEGG pathway msyl03013
Organism: Malus sylvestris (European crab apple) (Eukaryotes > Plants > Eudicots > Rose family)
Derived from the reference map by orthology, which does not show that the pathway is active here.
Class: Genetic Information Processing > Translation

Genes:
- 126588924: elongation factor 1-alpha [K03231]
- 126589211: elongation factor 1-alpha-like [K03231]
- 126615725: elongation factor 1-alpha [K03231]
- 126615726: elongation factor 1-alpha-like [K03231]
- 126618641: elongation factor 1-alpha 1 isoform X1 [K03231]
- 126618642: elongation factor 1-alpha-like [K03231]
- NMD3 (126618819): uncharacterized protein LOC126618819 [K07562]
- 126593454: GTP-binding nuclear protein Ran-3 [K07936]
- 126603192: GTP-binding nuclear protein Ran1B-like [K07936]
- 126603259: GTP-binding nuclear protein Ran1-like [K07936]
- 126603260: GTP-binding nuclear protein Ran-3-like [K07936]
- 126603514: GTP-binding nuclear protein Ran-3-like [K07936]
- 126632378: GTP-binding nuclear protein Ran-3-like [K07936]
- 126584120: nuclear-pore anchor-like isoform X1 [K09291]
- 126622210: nuclear-pore anchor-like [K09291]
- 126601498: SUMO-conjugating enzyme SCE1-like [K10577]
- 126625849: ubiquitin-conjugating enzyme E2 10 [K10577]
- 126602439: DEAD-box ATP-dependent RNA helicase 15 [K12812; EC 5.6.2.7]
- 126611535: DEAD-box ATP-dependent RNA helicase 15-like [K12812; EC 5.6.2.7]
- 126631828: DEAD-box ATP-dependent RNA helicase 15-like isoform X1 [K12812; EC 5.6.2.7]
- 126604037: uncharacterized protein LOC126604037 [K12875]
- 126622437: uncharacterized protein LOC126622437 [K12875]
- 126591039: RNA-binding protein Y14-like [K12876]
- 126591826: RNA-binding protein Y14-like [K12876]
- 126617275: RNA-binding protein Y14-like [K12876]
- 126604126: protein mago nashi homolog [K12877]
- 126630607: protein mago nashi homolog [K12877]
- THO1 (126600992): THO complex subunit 1 [K12878]
- THO2 (126583167): THO complex subunit 2 [K12879]
- LOC126588437 (126588437): THO complex subunit 3 [K12880]
- 126583049: THO complex subunit 4D-like [K12881]
- 126589240: THO complex subunit 4A-like [K12881]
- 126611504: THO complex subunit 4D-like isoform X1 [K12881]
- 126615269: THO complex subunit 4A-like [K12881]
- 126629284: THO complex subunit 4A-like [K12881]
- LOC126589729 (126589729): nuclear cap-binding protein subunit 1-like [K12882]
- LOC126615396 (126615396): nuclear cap-binding protein subunit 1-like [K12882]
- 126610335: nuclear cap-binding protein subunit 2-like [K12883]
- 126634372: nuclear cap-binding protein subunit 2-like [K12883]
- 126582567: eukaryotic initiation factor 4A-3-like [K13025; EC 5.6.2.7]
- 126582568: eukaryotic initiation factor 4A-3-like [K13025; EC 5.6.2.7]
- 126583735: eukaryotic initiation factor 4A-III homolog A-like [K13025; EC 5.6.2.7]
- 126595765: eukaryotic initiation factor 4A-3 [K13025; EC 5.6.2.7]
- 126606274: eukaryotic initiation factor 4A-3 isoform X1 [K13025; EC 5.6.2.7]
- 126601861: uncharacterized protein LOC126601861 [K13114]
- 126632647: uncharacterized protein LOC126632647 [K13114]
- 126598841: snurportin-1 [K13151]
- 126588915: uncharacterized protein LOC126588915 isoform X1 [K13171]
- 126616821: uncharacterized protein LOC126616821 isoform X1 [K13171]
- THO5 (126603008): THO complex subunit 5A-like isoform X1 [K13174]
- 126602725: THO complex subunit 6 [K13175]
- 126586711: THO complex subunit 7A-like [K13176]
- 126624241: THO complex subunit 7A-like [K13176]
- 126583620: protein transport protein SEC13 homolog B-like [K14004]
- LOC126610651 (126610651): protein transport protein SEC13 homolog B [K14004]
- 126612130: protein transport protein SEC13 homolog B-like [K14004]
- LOC126634416 (126634416): protein transport protein SEC13 homolog B-like isoform X1 [K14004]
- LOC126592848 (126592848): exportin-5 [K14289]
- LOC126619510 (126619510): exportin-5 [K14289]
- LOC126625762 (126625762): protein EXPORTIN 1A isoform X1 [K14290]
- LOC126628723 (126628723): protein EXPORTIN 1A-like [K14290]
- 126603638: phosphorylated adapter RNA export protein [K14291]
- 126593118: importin subunit beta-1-like [K14293]
- 126599320: importin subunit beta-1-like [K14293]
- 126618355: importin subunit beta-1-like [K14293]
- 126624663: importin subunit beta-1-like [K14293]
- 126625894: importin subunit beta-1-like [K14293]
- 126629191: importin subunit beta-1-like [K14293]
- 126604412: partner of Y14 and mago-like [K14294]
- 126631166: partner of Y14 and mago-like [K14294]
- 126618921: uncharacterized protein LOC126618921 [K14295]
- 126626651: uncharacterized protein LOC126626651 isoform X1 [K14295]
- 126599665: nuclear pore complex protein NUP98A [K14297]
- 126601832: nuclear pore complex protein NUP96-like [K14297]
- 126626544: nuclear pore complex protein NUP98A-like isoform X1 [K14297]
- 126626550: LOW QUALITY PROTEIN: nuclear pore complex protein NUP98A-like [K14297]
- 126632509: nuclear pore complex protein NUP96-like [K14297]
- 126603671: protein RAE1-like isoform X1 [K14298]
- 126631938: protein RAE1-like [K14298]
- 126598584: protein SEH1-like isoform X1 [K14299]
- 126626697: protein SEH1-like [K14299]
- 126611312: nuclear pore complex protein NUP133 [K14300]
- 126610681: nuclear pore complex protein NUP107-like [K14301]
- 126634391: nuclear pore complex protein NUP107-like [K14301]
- SAR1 (126585697): nuclear pore complex protein NUP160 isoform X1 [K14303]
- 126605833: nuclear pore complex protein NUP85 [K14304]
- 126586450: nuclear pore complex protein NUP43 [K14305]
- EMB2766 (126627672): nuclear pore complex protein NUP62 [K14306]
- LOC126603461 (126603461): nuclear pore complex protein NUP58-like [K14307]
- LOC126611668 (126611668): nuclear pore complex protein NUP58-like isoform X1 [K14307]
- 126596985: nuclear pore complex protein NUP54-like [K14308]
- 126607594: nuclear pore complex protein NUP54-like [K14308]
- 126591811: nuclear pore complex protein NUP93A-like [K14309]
- 126600699: nuclear pore complex protein NUP93A-like [K14309]
- EMB3142 (126593109): nuclear pore complex protein NUP205 [K14310]
- 126621628: uncharacterized protein LOC126621628 isoform X1 [K14311]
- 126596093: nuclear pore complex protein NUP155-like [K14312]
- 126607241: nuclear pore complex protein NUP155-like isoform X1 [K14312]
- 126612368: nuclear pore complex protein NUP35-like [K14313]
- 126634420: nuclear pore complex protein NUP35 [K14313]
- EMB3012 (126610336): nuclear pore complex protein GP210 isoform X1 [K14314]
- LOC126585606 (126585606): uncharacterized protein LOC126585606 [K14315]
- LOC126623273 (126623273): uncharacterized protein LOC126623273 [K14315]
- LNO1 (126589366): nuclear pore complex protein NUP214 isoform X1 [K14317]
- MOS7 (126593263): nuclear pore complex protein NUP88-like [K14318]
- RANGAP1 (126590989): RAN GTPase-activating protein 1 [K14319]
- 126597774: RAN GTPase-activating protein 2-like [K14319]
- 126607300: RAN GTPase-activating protein 2-like [K14319]
- 126593012: aladin isoform X1 [K14320]
- 126600347: aladin-like [K14320]
- 126618464: zinc finger CCCH domain-containing protein 16 [K14321]
- SAP18 (126613901): histone deacetylase complex subunit SAP18 [K14324]
- 126619219: histone deacetylase complex subunit SAP18-like [K14324]
- 126626871: LOW QUALITY PROTEIN: histone deacetylase complex subunit SAP18-like [K14324]
- 126584640: serine/arginine-rich splicing factor SR45-like isoform X1 [K14325]
- 126621136: serine/arginine-rich splicing factor SR45-like isoform X1 [K14325]
- 126607523: regulator of nonsense transcripts 1 homolog isoform X1 [K14326; EC 5.6.2.5, 5.6.2.3]
- LBA1 (126626597): regulator of nonsense transcripts 1 homolog isoform X1 [K14326; EC 5.6.2.5, 5.6.2.3]
- 126620753: regulator of nonsense transcripts UPF2-like isoform X1 [K14327]
- 126630747: regulator of nonsense transcripts UPF2-like [K14327]
- 126602424: regulator of nonsense transcripts UPF3-like isoform X1 [K14328]
- 126603490: regulator of nonsense transcripts UPF3-like isoform X1 [K14328]
- 126632100: regulator of nonsense transcripts UPF3-like isoform X1 [K14328]
- 126633416: regulator of nonsense transcripts UPF3-like isoform X1 [K14328]
- LOC126593198 (126593198): importin subunit alpha-6/7 [K15042]
- LOC126594014 (126594014): importin subunit alpha-6/7 [K15042]
- LOC126594111 (126594111): importin subunit alpha-6/7 [K15042]
- LOC126595578 (126595578): importin subunit alpha-6/7 [K15042]
- LOC126606439 (126606439): importin subunit alpha-6/7 [K15042]
- LOC126617639 (126617639): importin subunit alpha-6/7 [K15042]
- LOC126618942 (126618942): importin subunit alpha-6/7 [K15042]
- 126599744: uncharacterized protein LOC126599744 isoform X1 [K18460]
- 126629458: uncharacterized protein LOC126629458 isoform X1 [K18460]
- LOC126593935 (126593935): DEAD-box ATP-dependent RNA helicase 38-like [K18655; EC 5.6.2.7]
- LOC126599964 (126599964): DEAD-box ATP-dependent RNA helicase 38-like [K18655; EC 5.6.2.7]
- GLE1 (126597610): mRNA export factor GLE1 [K18723]
- 126585970: transportin-1-like isoform X1 [K18752]
- 126621691: transportin-1-like [K18752]
- 126604472: uncharacterized protein LOC126604472 isoform X1 [K20221]
- 126631512: LOW QUALITY PROTEIN: uncharacterized protein LOC126631512 [K20221]
- 126631685: uncharacterized protein LOC126631685 [K20221]
- 126591569: uncharacterized protein LOC126591569 [K20222]
- 126591570: uncharacterized protein LOC126591570 [K20222]
- 126611002: uncharacterized protein LOC126611002 [K20222]
- 126614258: uncharacterized protein LOC126614258 [K20222]
- 126614259: uncharacterized protein LOC126614259 [K20222]
- 126618818: uncharacterized protein LOC126618818 isoform X1 [K20222]
- 126596224: importin beta-like SAD2 [K20223]
- 126618864: importin beta-like SAD2 isoform X1 [K20223]
- 126607490: uncharacterized protein LOC126607490 isoform X1 [K20224]
- 126618909: importin-11 [K25201]
- 126619158: exportin-4 [K25203]
